A KEGG organism pathway
Organism: Epinephelus fuscoguttatus (brown-marbled grouper) (Eukaryotes > Animals > Fishes > other Teleostei)
Genes are placed on KEGG's reference pathway by orthology. The organism may not use every step.

[Reaction sequence 1 (genes listed for only part of it)]
1. 4-Hydroxybenzoate + all-trans-Polyprenyl diphosphate => 4-Hydroxy-3-polyprenylbenzoate. all-trans-Polyprenyl diphosphate + 4-Hydroxybenzoate <=> 4-Hydroxy-3-polyprenylbenzoate + Diphosphate (R05000, EC 2.5.1.39). Catalysed by 4-hydroxybenzoate polyprenyltransferase: coq2 (125890039).
2. 4-Hydroxy-3-polyprenylbenzoate => 3,4-Dihydroxy-5-polyprenylbenzoate. 4-Hydroxy-3-polyprenylbenzoate + 2 Reduced [2Fe-2S] ferredoxin + Oxygen + 2 H+ <=> 3,4-Dihydroxy-5-polyprenylbenzoate + 2 Oxidized [2Fe-2S] ferredoxin + H2O (R08770, EC 1.14.15.45). Catalysed by 4-hydroxy-3-polyprenylbenzoate 5-hydroxylase / 2-methoxy-6-polyprenylphenol 4-hydroxylase: coq6 (125901098).
3. 3,4-Dihydroxy-5-polyprenylbenzoate => 3-Methoxy-4-hydroxy-5-polyprenylbenzoate. 3,4-Dihydroxy-5-polyprenylbenzoate + S-Adenosyl-L-methionine <=> 3-Methoxy-4-hydroxy-5-polyprenylbenzoate + S-Adenosyl-L-homocysteine (R08771, EC 2.1.1.114). Catalysed by polyprenyldihydroxybenzoate methyltransferase / 3-demethylubiquinol 3-O-methyltransferase: coq3 (125893781).
4. 3-Methoxy-4-hydroxy-5-polyprenylbenzoate => 2-Polyprenyl-6-methoxyphenol. 3-Methoxy-4-hydroxy-5-polyprenylbenzoate <=> 2-Polyprenyl-6-methoxyphenol + CO2 (R08772, EC 4.1.1.130). Catalysed by 4-hydroxy-3-methoxy-5-polyprenylbenzoate decarboxylase: coq4 (125906291).
5. 2-Polyprenyl-6-methoxyphenol => 2-Methoxy-6-all-trans-polyprenyl-1,4-benzoquinol. 2-Polyprenyl-6-methoxyphenol + 2 Reduced [2Fe-2S] ferredoxin + Oxygen + 2 H+ <=> 2-Methoxy-6-all-trans-polyprenyl-1,4-benzoquinol + 2 Oxidized [2Fe-2S] ferredoxin + H2O (R13426, EC 1.14.15.46). Catalysed by 4-hydroxy-3-polyprenylbenzoate 5-hydroxylase / 2-methoxy-6-polyprenylphenol 4-hydroxylase: coq6.
6. 2-Methoxy-6-all-trans-polyprenyl-1,4-benzoquinol => 5-Methoxy-2-methyl-3-(all-trans-polyprenyl)benzene-1,4-diol. S-Adenosyl-L-methionine + 2-Methoxy-6-all-trans-polyprenyl-1,4-benzoquinol <=> S-Adenosyl-L-homocysteine + 5-Methoxy-2-methyl-3-(all-trans-polyprenyl)benzene-1,4-diol (R09737, EC 2.1.1.201). Catalysed by 2-methoxy-6-polyprenyl-1,4-benzoquinol methylase: coq5 (125890129).
7. 5-Methoxy-2-methyl-3-(all-trans-polyprenyl)benzene-1,4-diol <=> 2-Polyprenyl-3-methyl-6-methoxy-1,4-benzoquinone. Reaction R13456. No gene is listed for this step.
8. 2-Polyprenyl-3-methyl-6-methoxy-1,4-benzoquinone => 2-Polyprenyl-3-methyl-5-hydroxy-6-methoxy-1,4-benzoquinone. 2-Polyprenyl-3-methyl-6-methoxy-1,4-benzoquinone + NADH + Oxygen <=> 2-Polyprenyl-3-methyl-5-hydroxy-6-methoxy-1,4-benzoquinone + NAD+ + H2O (R13408, EC 1.14.13.253). Catalysed by 3-demethoxyubiquinone 3-hydroxylase (NADH): coq7 (125886086).
9. 2-Polyprenyl-3-methyl-5-hydroxy-6-methoxy-1,4-benzoquinone <=> Ubiquinone. 2-Polyprenyl-3-methyl-5-hydroxy-6-methoxy-1,4-benzoquinone + S-Adenosyl-L-methionine <=> Ubiquinone + S-Adenosyl-L-homocysteine (R08781, EC 2.1.1.64). Catalysed by polyprenyldihydroxybenzoate methyltransferase / 3-demethylubiquinol 3-O-methyltransferase: coq3.

[Further reactions]
- 5-Methoxy-2-methyl-3-(all-trans-polyprenyl)benzene-1,4-diol => 3-Demethylubiquinol. 5-Methoxy-2-methyl-3-(all-trans-polyprenyl)benzene-1,4-diol + Reduced acceptor + Oxygen <=> 3-Demethylubiquinol + Acceptor + H2O (R12067, EC 1.14.99.60). Catalysed by 3-demethoxyubiquinol 3-hydroxylase: coq7.
- Phylloquinol => Vitamin K1 epoxide. Gla protein + Vitamin K1 epoxide + H2O <=> Gla protein precursor + Phylloquinol + CO2 + Oxygen (R05144, EC 4.1.1.90). Catalysed by vitamin K-dependent gamma-carboxylase: ggcx (125905640).
- Vitamin K1 epoxide => Phylloquinone. Phylloquinone + Oxidized dithiothreitol + H2O <=> Vitamin K1 epoxide + Dithiothreitol (R03511, EC 1.17.4.4). Catalysed by vitamin-K-epoxide reductase (warfarin-sensitive): vkorc1 (125880841), vkorc1l1 (125897940).
- Phylloquinone => Phylloquinol. Phylloquinone + NADH + H+ <=> Phylloquinol + NAD+ (R03816, EC 1.6.5.2). Catalysed by NAD(P)H dehydrogenase (quinone): nqo1 (125881117), 125899708.
- Links 2-Polyprenyl-3-methyl-6-methoxy-1,4-benzoquinone and 2-Polyprenyl-3-methyl-5-hydroxy-6-methoxy-1,4-benzoquinone. 2-Polyprenyl-3-methyl-6-methoxy-1,4-benzoquinone + Reduced acceptor + Oxygen <=> 2-Polyprenyl-3-methyl-5-hydroxy-6-methoxy-1,4-benzoquinone + Acceptor + H2O (R08775, EC 1.14.13.-). Catalysed by 3-demethoxyubiquinol 3-hydroxylase: coq7.
- Menaquinol => 2,3-Epoxymenaquinone. 2,3-Epoxymenaquinone + Gla protein + H2O <=> Menaquinol + Gla protein precursor + CO2 + Oxygen (R09991, EC 4.1.1.90). Catalysed by vitamin K-dependent gamma-carboxylase: ggcx.
- 2,3-Epoxymenaquinone => Menaquinone. 2,3-Epoxymenaquinone + Dithiothreitol <=> Menaquinone + Oxidized dithiothreitol + H2O (R09992, EC 1.17.4.4). Catalysed by vitamin-K-epoxide reductase (warfarin-sensitive): vkorc1, vkorc1l1.
- Menaquinone => Menaquinol. Menaquinone + H+ + NADH <=> Menaquinol + NAD+ (R02964, EC 1.6.5.2). Catalysed by NAD(P)H dehydrogenase (quinone): nqo1, 125899708.
- L-Tyrosine => 3-(4-Hydroxyphenyl)pyruvate. L-Tyrosine + 2-Oxoglutarate <=> 3-(4-Hydroxyphenyl)pyruvate + L-Glutamate (R00734, EC 2.6.1.5). Catalysed by tyrosine aminotransferase: tat (125887145).
- 3-(4-Hydroxyphenyl)pyruvate => Homogentisate. 3-(4-Hydroxyphenyl)pyruvate + Oxygen <=> Homogentisate + CO2 (R02521, EC 1.13.11.27). Catalysed by 4-hydroxyphenylpyruvate dioxygenase: hpdb (125890302), hpda (125898361).
- 2-Hexaprenyl-3-methyl-5-hydroxy-6-methoxy-1,4-benzoquinone => Ubiquinone. 2-Hexaprenyl-3-methyl-5-hydroxy-6-methoxy-1,4-benzoquinone + S-Adenosyl-L-methionine <=> Ubiquinone-6 + S-Adenosyl-L-homocysteine (R02175, EC 2.1.1.64). Catalysed by polyprenyldihydroxybenzoate methyltransferase / 3-demethylubiquinol 3-O-methyltransferase: coq3.
- S-Adenosyl-L-methionine + 3-Demethylubiquinone-9 <=> S-Adenosyl-L-homocysteine + Ubiquinone-9 (R07235, EC 2.1.1.64). Catalysed by polyprenyldihydroxybenzoate methyltransferase / 3-demethylubiquinol 3-O-methyltransferase: coq3.
- 2-Polyprenyl-6-methoxyphenol + Oxygen <=> 2-Polyprenyl-6-methoxy-1,4-benzoquinone + H2O (R08773, EC 1.14.13.-). Catalysed by 4-hydroxy-3-polyprenylbenzoate 5-hydroxylase / 2-methoxy-6-polyprenylphenol 4-hydroxylase: coq6.
- 2-Polyprenyl-6-methoxy-1,4-benzoquinone + S-Adenosyl-L-methionine <=> 2-Polyprenyl-3-methyl-6-methoxy-1,4-benzoquinone + S-Adenosyl-L-homocysteine (R08774). Catalysed by 2-methoxy-6-polyprenyl-1,4-benzoquinol methylase: coq5.

Name of this pathway: Ubiquinone and other terpenoid-quinone biosynthesis - Epinephelus fuscoguttatus (brown-marbled grouper)
KEGG pathway efo00130
Class: Metabolism > Metabolism of cofactors and vitamins

[Modules complete in this genome]
- Ubiquinone biosynthesis, eukaryotes, 4-hydroxybenzoate + polyprenyl-PP => ubiquinone (M00128)
